Pathway: Lysine degradation - Methanospirillum hungatei
KEGG pathway mhu00310
Organism: Methanospirillum hungatei (Prokaryotes > Archaea > Methanobacteriota > Methanospirillum)
Projected from a reference pathway through KEGG orthologs, so not all of it need apply to this organism.
Class: Metabolism > Amino acid metabolism

## Reactions
Acetoacetyl-CoA => Acetyl-CoA. 2 Acetyl-CoA <=> CoA + Acetoacetyl-CoA (R00238, EC 2.3.1.9). Catalysed by acetyl-CoA C-acetyltransferase: Mhun_0150.
Enzyme N6-(dihydrolipoyl)lysine => Enzyme N6-(lipoyl)lysine. Enzyme N6-(dihydrolipoyl)lysine + NAD+ <=> Enzyme N6-(lipoyl)lysine + NADH + H+ (R07618, EC 1.8.1.4). Catalysed by dihydrolipoyl dehydrogenase: Mhun_2635.
